A KEGG organism pathway
Organism: Girardinichthys multiradiatus (darkedged splitfin) (Eukaryotes > Animals > Fishes > other Teleostei)
The steps and any description are KEGG's general ones. This genome's genes are matched to them by orthology.

Reaction sequence 1:
Step 1: L-Glutamate => gamma-L-Glutamyl-L-cysteine. ATP + L-Glutamate + L-Cysteine <=> ADP + Orthophosphate + gamma-L-Glutamyl-L-cysteine (R00894, EC 6.3.2.2). Catalysed by glutamate---cysteine ligase catalytic subunit: gclc (124859309); glutamate---cysteine ligase regulatory subunit: gclm (124873385).
Step 2: gamma-L-Glutamyl-L-cysteine => Glutathione. ATP + gamma-L-Glutamyl-L-cysteine + Glycine <=> ADP + Orthophosphate + Glutathione (R00497, EC 6.3.2.3). Catalysed by glutathione synthase: gss (124875799).

Further reactions:
gamma-L-Glutamyl-L-cysteine => L-Cysteine + 5-Oxoproline. gamma-L-Glutamyl-L-cysteine <=> 5-Oxoproline + L-Cysteine (R02743, EC 4.3.2.9). Catalysed by gamma-glutamylcyclotransferase: ggcta (124878982).
5-Oxoproline => L-Glutamate. ATP + 5-Oxoproline + 2 H2O <=> ADP + Orthophosphate + L-Glutamate (R00251, EC 3.5.2.9). Catalysed by 5-oxoprolinase (ATP-hydrolysing): oplah (124857629).
NADPH + Glutathione disulfide => NADP+ + Glutathione. 2 Glutathione + NADP+ <=> Glutathione disulfide + NADPH + H+ (R00115, EC 1.8.1.7). Catalysed by glutathione reductase (NADPH): gsr (124859909).
Glutathione => Glutathione disulfide. Hydrogen peroxide + 2 Glutathione <=> Glutathione disulfide + 2 H2O (R00274, EC 1.11.1.9). Catalysed by glutathione peroxidase: gpx2 (124855515), gpx1b (124856221), gpx1a (124857432), gpx3 (124860253), gpx7 (124874075), gpx9 (124875426), gpx8 (124878630).
Glutathione => Cys-Gly + L-Glutamate. Glutathione + H2O <=> Cys-Gly + L-Glutamate (R00494, EC 3.4.19.13). Catalysed by gamma-glutamyltranspeptidase / glutathione hydrolase: 124873877, 124875102; gamma-glutamyltranspeptidase / glutathione hydrolase / leukotriene-C4 hydrolase: 124872250, ggt1b (124873059), 124877363, ggt1a (124877584).
Cys-Gly => Glycine + L-Cysteine. Cys-Gly + H2O <=> L-Cysteine + Glycine (R00899, EC 3.4.11.1, 3.4.11.2). Catalysed by leucyl aminopeptidase: zgc:152830 (124877567); aminopeptidase N: 124855136, 124855143, 124866652, 124867343, anpeplb (124884846); cytosol aminopeptidase: lap3 (124868445).
Glutathione + L-Amino acid => (5-L-Glutamyl)-L-amino acid + Cys-Gly. Glutathione + L-Amino acid <=> Cys-Gly + (5-L-Glutamyl)-L-amino acid (R01262, EC 2.3.2.2). Catalysed by gamma-glutamyltranspeptidase / glutathione hydrolase: 124873877, 124875102; gamma-glutamyltranspeptidase / glutathione hydrolase / leukotriene-C4 hydrolase: 124872250, ggt1b, 124877363, ggt1a.
(5-L-Glutamyl)-L-amino acid <=> 5-Oxoproline + L-Amino acid (R03749, EC 4.3.2.9). Catalysed by gamma-glutamylcyclotransferase: ggcta.
Glutathione => Glutathione disulfide. Insulin + 2 Glutathione <=> Reduced insulin + Glutathione disulfide (R02824, EC 1.8.4.2). Catalysed by protein-disulfide reductase (glutathione): txndc12 (124869465).
Glutathione => Glutathione disulfide. Lipid hydroperoxide + 2 Glutathione <=> Lipid + Glutathione disulfide + 2 H2O (R03167, EC 1.11.1.12). Catalysed by phospholipid-hydroperoxide glutathione peroxidase: 124869953, gpx4a (124873595).
RX + Glutathione => R-S-Glutathione. RX + Glutathione <=> Halide + R-S-Glutathione (R03522, EC 2.5.1.18). Catalysed by glutathione S-transferase: mgst3b (124855161), 124855654, 124858789, 124859575, gsta.1 (124859596), mgst2 (124860287), 124866800, mgst3a (124869668), gstt1b (124870928), 124877310, gstt2 (124878140), 124878774, 124878838, 124879977, 124884942; glutathione S-transferase kappa 1: 124865810; glutathione transferase: lancl1 (124861385).
R-S-Glutathione => R-S-Cysteinylglycine + L-Glutamate. R-S-Glutathione + H2O <=> R-S-Cysteinylglycine + L-Glutamate (R03916, EC 2.3.2.2). Catalysed by gamma-glutamyltranspeptidase / glutathione hydrolase: 124873877, 124875102; gamma-glutamyltranspeptidase / glutathione hydrolase / leukotriene-C4 hydrolase: 124872250, ggt1b, 124877363, ggt1a.
R-S-Cysteinylglycine => S-Substituted L-cysteine + Glycine. R-S-Cysteinylglycine + H2O <=> S-Substituted L-cysteine + Glycine (R04951, EC 3.4.11.1, 3.4.11.2). Catalysed by leucyl aminopeptidase: zgc:152830; aminopeptidase N: 124855136, 124855143, 124866652, 124867343, anpeplb; cytosol aminopeptidase: lap3.
S-Substituted L-cysteine + Acetyl-CoA => S-Substituted N-acetyl-L-cysteine. Acetyl-CoA + S-Substituted L-cysteine <=> CoA + S-Substituted N-acetyl-L-cysteine (R04950, EC 2.3.1.80). Catalysed by N-acetyltransferase 8: nat8 (124855153), 124855633, 124875078.
Glutathione => Glutathione disulfide. Protein dithiol + Glutathione disulfide <=> Protein disulfide + 2 Glutathione (R03915, EC 1.8.4.2). Catalysed by protein-disulfide reductase (glutathione): txndc12.
Glutathione <=> Cys-Gly + 5-Oxoproline (R11861, EC 4.3.2.7). Catalysed by glutathione-specific gamma-glutamylcyclotransferase: 124855454, chac2 (124875335), chac1 (124881605).
Glutathione => Glutathione disulfide. 2 Glutathione + ROOH <=> Glutathione disulfide + H2O + ROH (R12578, EC 1.11.1.27). Catalysed by peroxiredoxin 6: 124870125, prdx6 (124873270).
Spermidine => Spermine. S-Adenosylmethioninamine + Spermidine <=> 5'-Methylthioadenosine + Spermine (R02869, EC 2.5.1.22). Catalysed by spermine synthase: sms (124876685).
Tryparedoxin => Tryparedoxin disulfide. 2'-Deoxyribonucleoside diphosphate + Tryparedoxin disulfide + H2O <=> Ribonucleoside diphosphate + Tryparedoxin (R08363, EC 1.17.4.1). Catalysed by ribonucleoside-diphosphate reductase subunit M1: 124876466, 124884647; ribonucleoside-diphosphate reductase subunit M2: rrm2b (124878874), 124881547, 124882106.
Trypanothione => Trypanothione disulfide. 2'-Deoxyribonucleoside diphosphate + Trypanothione disulfide + H2O <=> Ribonucleoside diphosphate + Trypanothione (R08364, EC 1.17.4.1). Catalysed by ribonucleoside-diphosphate reductase subunit M1: 124876466, 124884647; ribonucleoside-diphosphate reductase subunit M2: rrm2b, 124881547, 124882106.
NADP+ => NADPH. Isocitrate + NADP+ <=> 2-Oxoglutarate + CO2 + NADPH + H+ (R00267, EC 1.1.1.42). Catalysed by isocitrate dehydrogenase: 124867434, idh1 (124871950), idh2 (124883927).
NADP+ => NADPH. 6-Phospho-D-gluconate + NADP+ <=> D-Ribulose 5-phosphate + CO2 + NADPH + H+ (R01528, EC 1.1.1.44). Catalysed by 6-phosphogluconate dehydrogenase: pgd (124867947).
NADP+ => NADPH. beta-D-Glucose 6-phosphate + NADP+ <=> D-Glucono-1,5-lactone 6-phosphate + NADPH + H+ (R02736, EC 1.1.1.363, 1.1.1.49). Catalysed by glucose-6-phosphate 1-dehydrogenase: 124867562, 124869781.
L-Ornithine => Putrescine. L-Ornithine <=> Putrescine + CO2 (R00670, EC 4.1.1.17). Catalysed by ornithine decarboxylase: odc1 (124884895).
Putrescine => Spermidine. S-Adenosylmethioninamine + Putrescine <=> 5'-Methylthioadenosine + Spermidine (R01920, EC 2.5.1.16). Catalysed by spermidine synthase: srm (124880238).
Cadaverine => Aminopropylcadaverine. S-Adenosylmethioninamine + Cadaverine <=> 5'-Methylthioadenosine + Aminopropylcadaverine (R08359, EC 2.5.1.16). Catalysed by spermidine synthase: srm.

Name of this pathway: Glutathione metabolism - Girardinichthys multiradiatus (darkedged splitfin)
KEGG pathway gmu00480
Class: Metabolism > Metabolism of other amino acids

Modules complete in this genome:
Glutathione biosynthesis, glutamate => glutathione (M00118)
